RNA biosynthesis > transcriptional regulation > transcription factor (SRS)
Durio zibethinus, MapMan bin assignment (PLAZA 5.0)

Identifier: 15.5.45
Parent bin: RNA biosynthesis > transcriptional regulation

Genes assigned to this bin (11):
- Duzib093G0081
- Duzib052G0521
- Duzib116G0506
- Duzib264G1253
- Duzib150G1376
- Duzib248G0091
- Duzib170G0005
- Duzib147G1092
- Duzib114G0738
- Duzib187G0635
- Duzib041G0759
